GMP biosynthesis via salvage pathway in Vagococcus salmoninarum

Class: Purine metabolism. Proteins placed by automatic annotation (unreviewed entries).

Sub-pathway: GMP from guanine
Step 1 of 1: hypoxanthine phosphoribosyltransferase (EC 2.4.2.8). Genes: CBF35_14195 (A0A429ZCP7)
  GMP + diphosphate = guanine + 5-phospho-alpha-D-ribose 1-diphosphate [RHEA:25424]
  IMP + diphosphate = hypoxanthine + 5-phospho-alpha-D-ribose 1-diphosphate [RHEA:17973]
